Organism: Rhodopseudomonas palustris CGA009, genome GCF_000195775.2 (Alphaproteobacteria); 6 of 8 orthologous groups of one pathway present.

- PdxB, 4-phosphoerythronate dehydrogenase (COG1052; EC 1.1.1.290): TX73_RS02195 (WP_011155990.1, 333 aa), TX73_RS02420 (WP_011156035.1, 328 aa), TX73_RS16910 (WP_042441178.1, 316 aa)
- dxs, Deoxyxylulose-5-phosphate synthase (COG1154; EC 2.2.1.7): TX73_RS04905 (WP_011156487.1, 641 aa)
- pdxA, 4-hydroxy-L-threonine phosphate dehydrogenase PdxA (COG1995; EC 1.1.1.262): TX73_RS15855 (WP_011158611.1, 337 aa)
- pdxJ, Pyridoxine 5'-phosphate synthase PdxJ (COG0854; EC 2.6.99.2): TX73_RS13960 (WP_011158244.1, 254 aa)
- pdxK, Pyridoxal/pyridoxine/pyridoxamine kinase (COG2240; EC 2.7.1.35): TX73_RS14495 (WP_234803380.1, 281 aa)
- pdxH, Pyridoxine/pyridoxamine 5'-phosphate oxidase (COG0259; EC 1.4.3.5): TX73_RS06145 (WP_011156760.1, 212 aa)
Not found in this genome: SNZ1 (COG0214), SNZ2 (COG0311)

Pathway or system: Pyridoxal phosphate biosynthesis.
